Organism: Methanococcus maripaludis S2, genome GCF_000011585.1 (Euryarchaeota); 11 of 14 orthologous groups of one pathway present.

- ArlA, Archaellin (archaeal flagellin) ArlA/FlaB (COG1681): MMP_RS08580 (WP_048064123.1, 211 aa), MMP_RS08585 (WP_011171611.1, 216 aa), MMP_RS08590 (WP_011171612.1, 210 aa)
- ArlJ, Archaellum membrane component ArlJ/FlaJ (COG1955): MMP_RS00245 (WP_011169983.1, 352 aa), MMP_RS08630 (WP_011171620.1, 558 aa)
- ArlH, Archaellum ATP-binding component ArlH/FlaH (COG2874): MMP_RS08620 (WP_011171618.1, 230 aa)
- ArlD, Archaellum component ArlD/ArlE/FlaD/FlaE (COG3351): MMP_RS08600 (WP_011171614.1, 322 aa), MMP_RS08605 (WP_011171615.1, 135 aa)
- ArlC, Archaellum component ArlC/FlaC (COG3352): MMP_RS08595 (WP_011171613.1, 186 aa)
- ArlF, Archaellum component ArlF, ArlF/FlaF/FlaG flagellin family (COG3353): MMP_RS01835 (WP_011170286.1, 144 aa), MMP_RS08610 (WP_048064124.1, 135 aa)
- ArlG, Archaellum component ArlG, ArlG/FlaF/FlaG flagellin family (COG3354): MMP_RS08615 (WP_011171617.1, 150 aa)
- AbfR1, Transcriptional regulator of archaellar biosynthesis/biofilm formation AfbR (COG3355): MMP_RS03305 (WP_011170573.1, 132 aa), MMP_RS04710 (WP_011170851.1, 130 aa)
- ArlK, Pre-archaellin peptidase ArlK/FlaK/PibD, includes N-terminal A24 peptidase domain (COG6082): MMP_RS02935 (WP_011170499.1, 230 aa)
- CheF, Archaeal chemotaxis protein CheF (COG2469): MMP_RS04845 (WP_011170878.1, 348 aa)
- EarA, Transcriptional regulator of archaellar operon (COG3373): MMP_RS08845 (WP_048064150.1, 105 aa)
Not found in this genome: ArnR (COG4742), ArlX (COG6090), TbsP (COG6084)

Pathway or system: Archaella.
